Carbon fixation pathways in prokaryotes - Vagococcus teuberi
KEGG pathway vte00720
Organism: Vagococcus teuberi (Prokaryotes > Bacteria > Bacilli > Vagococcus)
The steps and any description are KEGG's general ones. This genome's genes are matched to them by orthology.
Class: Metabolism > Energy metabolism

Carbon fixation is an important pathway for autotrophs living in various environments. Plants and cyanobacteria fix CO2 as organic compounds using solar energy mainly by the reductive pentose phosphate cycle (also called Calvin cycle, Calvin-Benson cycle, or Calvin-Benson-Bassham cycle). There are, at least, five additional carbon fixation pathways known to exist in autotrophic bacteria and archaea, which differ in reducing compounds, energy source, and oxygen sensitivity of enzymes. (i) The reductive citric acid cycle (Arnon-Buchanan cycle) is found in microaerophiles and anaerobes, such as green sulfur bacteria. In one complete turn of this cycle, four molecules of CO2 are fixed by the enzymes that are sensitive to oxygen, resulting in the production of one molecule of oxaloacetate, which is itself an intermediate of the cycle. (ii) The reductive acetyl-CoA pathway (Wood-Ljungdahl pathway) is found in strictly anaerobic bacteria and archaea (Proteobacteria, Planctomycetes, Spirochaetes, and Euryarchaeota), some of which are methane-forming. A bifunctional enzyme, carbon monoxide dehydrogenase/acetyl-CoA synthase, catalyzes the reactions from CO2 to CO and from CO2 to a methyl group, and then to generate acetyl-CoA. (iii) The 3-hydroxypropionate bicycle is found in some green non-sulphur bacteria of the family Chloroflexaceae. In one complete turn of this bicycle, three molecules of bicarbonate are converted into one molecule of pyruvate. In addition, this bicycle provides the secondary benefit of useful intermediates for biosynthesis: acetyl-CoA, glyoxylate, and succinyl-CoA. (iv) The hydroxypropionate-hydroxybutyrate cycle is found in aerobic Crenarchaeota, Acidianus, Metallosphaera, and Sulfolobales. Some of the intermediates and the carboxylation reactions are the same as in the 3-hydroxypropionate bicycle. One complete turn of this cycle generates two molecules of acetyl-CoA, one of which is reutilized in the the cycle and the other is removed for cell material biosynthesis. (v) The dicarboxylate-hydroxybutyrate cycle was named after its intermediates: succinate (a kind of dicarboxylate) and hydroxybutyrate. This cycle has been found only in Ignicoccus hospitals, a strictly anaerobic hyperthermophilic archaea. Recent genome study suggests that this cycle may exist in Desulfurococcales (to which Ignicoccus belongs) and Thermoproteales (a taxon close to the origin of archaea). The first half of the cycle, from acetyl-CoA to succinate-CoA, corresponds to the reductive citric acid cycle and the latter half of the cycle, from succinate-CoA to two molecules of acetyl-CoA, corresponds to the hydroxypropionate-hydroxybutyrate cycle.

Phosphate acetyltransferase-acetate kinase pathway, acetyl-CoA => acetate (module M00579, complete in this genome)
1) Acetyl-CoA <=> Acetyl phosphate. Acetyl-CoA + Orthophosphate <=> CoA + Acetyl phosphate (R00230, EC 2.3.1.8). Catalysed by phosphate acetyltransferase: BHY08_02175.
2) Acetyl phosphate <=> Acetate. ATP + Acetate <=> ADP + Acetyl phosphate (R00315, EC 2.7.2.1). Catalysed by acetate kinase: BHY08_09050.

Further reactions
Acetyl-CoA => Malonyl-CoA. ATP + Acetyl-CoA + HCO3- <=> ADP + Orthophosphate + Malonyl-CoA (R00742, EC 6.4.1.2). Catalysed by acetyl-CoA carboxylase, biotin carboxylase subunit: BHY08_05935; acetyl-CoA carboxylase carboxyl transferase subunit alpha: BHY08_05925; acetyl-CoA carboxylase carboxyl transferase subunit beta: BHY08_05930; acetyl-CoA carboxylase biotin carboxyl carrier protein: BHY08_05945.
Acetyl-CoA => Pyruvate. 2 Reduced ferredoxin + Acetyl-CoA + CO2 + 2 H+ <=> 2 Oxidized ferredoxin + Pyruvate + CoA (R01196, EC 1.2.7.1). Catalysed by pyruvate-ferredoxin/flavodoxin oxidoreductase: BHY08_08075.
Acetyl-CoA => Pyruvate. Pyruvate + CoA + Oxidized flavodoxin <=> Acetyl-CoA + CO2 + Reduced flavodoxin (R10866, EC 1.2.8.1). Catalysed by pyruvate-ferredoxin/flavodoxin oxidoreductase: BHY08_08075.
Pyruvate => Phosphoenolpyruvate. ATP + Pyruvate + Orthophosphate <=> AMP + Phosphoenolpyruvate + Diphosphate (R00206, EC 2.7.9.1). Catalysed by pyruvate, orthophosphate dikinase: BHY08_04015.
Pyruvate => Oxaloacetate. ATP + Pyruvate + HCO3- <=> ADP + Orthophosphate + Oxaloacetate (R00344, EC 6.4.1.1). Catalysed by pyruvate carboxylase: BHY08_03410.
Formate + Tetrahydrofolate => 10-Formyltetrahydrofolate. Tetrahydrofolate + Formate + ATP <=> ADP + Orthophosphate + 10-Formyltetrahydrofolate (R00943, EC 6.3.4.3). Catalysed by formate--tetrahydrofolate ligase: BHY08_07565.
10-Formyltetrahydrofolate => 5,10-Methenyltetrahydrofolate. 5,10-Methenyltetrahydrofolate + H2O <=> 10-Formyltetrahydrofolate + H+ (R01655, EC 3.5.4.9). Catalysed by methylenetetrahydrofolate dehydrogenase (NADP+) / methenyltetrahydrofolate cyclohydrolase: BHY08_02640; methenyltetrahydrofolate cyclohydrolase: BHY08_07570.
5,10-Methenyltetrahydrofolate => 5,10-Methylenetetrahydrofolate. 5,10-Methylenetetrahydrofolate + NADP+ <=> 5,10-Methenyltetrahydrofolate + NADPH (R01220, EC 1.5.1.5). Catalysed by methylenetetrahydrofolate dehydrogenase (NADP+) / methenyltetrahydrofolate cyclohydrolase: BHY08_02640.

Modules complete in this genome
Phosphate acetyltransferase-acetate kinase pathway, acetyl-CoA => acetate (M00579)
